One subsystem of EMBL GEMs Lysobacter enzymogenes C3, a genome-scale metabolic model of Lysobacter enzymogenes C3: 3 reactions and 4 genes.
The model file names no subsystems; reactions are grouped by the subsystem or pathway that their identifiers have in BiGG, VMH, KEGG or MetaCyc, so a group may be only a fragment of its pathway.

- NAD+ + R R 2 3 Butanediol <=> H+ + NADH + R Acetoin in the cytosol. R R  butanediol dehydrogenase (EC 1.1.1.4), encoded by WP_057947398.1.
- NADP+ + R Acetoin => H+ + NADPH + Diacetyl in the cytosol. Acetoin dehydrogenase, encoded by LEN_RS18115 [WP_057946640_1].
- CO2 + H2O <=> H+ + Bicarbonate in the cytosol. HCO3 equilibration reaction (EC 4.2.1.1), encoded by WP_057947723.1 or WP_057950148.1 (can also be spontaneous).

Subsystem: Butanoate metabolism